Organism: Mus musculus (translated from human by orthology)
Evidence: text mining, prediction, high-throughput screens or automatic expansion of pathway diagrams; not curated as such by hand

Text-mined or predicted regulation:
Transcription factors without a cited paper, each regulates transcription of [this gene product]: Bach1, Hbp1, Hes1, Hnf4g, Irf9, Tead2 [ReMap, DoRothEA confidence D]; Cebpa [ARACNe-GTEx, PAZAR, DoRothEA confidence D]; Ctcf, E2f4, Egr1, Esr1, Ets1, Foxa1, Gata2, Mitf, Runx1, Stat1 [PAZAR, DoRothEA confidence D]; Fos [JASPAR, PAZAR, DoRothEA confidence C]; Hnf4a [PAZAR, ReMap, DoRothEA confidence B]; Nfe2l2 [JASPAR, ReMap, DoRothEA confidence C]

Target: Fah
Identifier: P35505
Protein name: Fumarylacetoacetase